Steroid degradation - Flavobacterium galactosidilyticum
KEGG pathway fgc00984
Organism: Flavobacterium galactosidilyticum (Prokaryotes > Bacteria > Bacteroidota > Flavobacterium)
The steps and any description are KEGG's general ones. This genome's genes are matched to them by orthology.
Class: Metabolism > Xenobiotics biodegradation and metabolism

Reactions
  Cholesterol => Cholest-4-en-3-one. Cholesterol + Oxygen <=> Cholest-4-en-3-one + Hydrogen peroxide (R01459, EC 1.1.3.6). Catalysed by cholesterol oxidase: LNP27_10740.
  3-[(3aS,4S,5R,7aS)-5-Hydroxy-7a-methyl-1-oxooctahydro-1H-inden-4-yl]-3-oxopropanoyl-CoA => Acetyl-CoA + (3aS,4S,5R,7aS)-5-Hydroxy-7a-methyl-1-oxooctahydro-1H-indene-4-carboxyl-CoA. 3-[(3aS,4S,5R,7aS)-5-Hydroxy-7a-methyl-1-oxooctahydro-1H-inden-4-yl]-3-oxopropanoyl-CoA + CoA <=> (3aS,4S,5R,7aS)-5-Hydroxy-7a-methyl-1-oxooctahydro-1H-indene-4-carboxyl-CoA + Acetyl-CoA (R13479, EC 2.3.1.16). Catalysed by acetyl-CoA acyltransferase: LNP27_08205.
  9-Carboxy-6-methyl-3,7-dioxononanoyl-CoA => Acetyl-CoA + 7-Carboxy-4-methyl-5-oxoheptanoyl-CoA. 9-Carboxy-6-methyl-3,7-dioxononanoyl-CoA + CoA <=> 7-Carboxy-4-methyl-5-oxoheptanoyl-CoA + Acetyl-CoA (R13483, EC 2.3.1.16). Catalysed by acetyl-CoA acyltransferase: LNP27_08205.
  3,24-Dioxocholest-4-en-26-oyl-CoA => Propanoyl-CoA + 3-Oxochol-4-en-24-oyl-CoA. 3,24-Dioxocholest-4-en-26-oyl-CoA + CoA <=> 3-Oxochol-4-en-24-oyl-CoA + Propanoyl-CoA (R13467, EC 2.3.1.16). Catalysed by acetyl-CoA acyltransferase: LNP27_08205.
  3,22-Dioxochol-4-en-24-oyl-CoA => Acetyl-CoA + 3-Oxopregnene-20-carboxyl-CoA. 3,22-Dioxochol-4-en-24-oyl-CoA + CoA <=> 3-Oxopregnene-20-carboxyl-CoA + Acetyl-CoA (R13471, EC 2.3.1.16). Catalysed by acetyl-CoA acyltransferase: LNP27_08205.
